One subsystem of KBase model GCF_000969885.1, a genome-scale metabolic model of Methanosarcina thermophila TM-1: 11 reactions and 10 genes.
The model file names no subsystems; reactions are grouped by the subsystem or pathway that their identifiers have in BiGG, VMH, KEGG or MetaCyc, so a group may be only a fragment of its pathway.

- 2-Oxoglutarate + L-histidinol-phosphate <=> L-Glutamate + imidazole acetol-phosphate in the cytosol. 5-Amino-2-oxopentanoate:2-oxoglutarate aminotransferase (EC 2.6.1.9), encoded by hisC.
- ATP + PRPP => PPi + H+ + Phosphoribosyl-ATP in the cytosol. 1-(5-phospho-D-ribosyl)-ATP:diphosphate phospho-alpha-D-ribosyl-transferase (EC 2.4.2.17), encoded by hisG.
- H2O + Phosphoribosyl-ATP => PPi + 2 H+ + Phosphoribosyl-AMP in the cytosol. Phosphoribosyl-ATP pyrophosphohydrolase (EC 3.6.1.31), encoded by hisI and hisE.
- H2O + Phosphoribosyl-AMP <=> phosphoribosylformiminoaicar-phosphate in the cytosol. 1-(5-phospho-D-ribosyl)-AMP 1,6-hydrolase (EC 3.5.4.19), encoded by hisI and hisE.
- H+ + phosphoribosylformiminoaicar-phosphate <=> phosphoribulosylformimino-AICAR-phosphate in the cytosol. N-(5'-Phospho-D-ribosylformimino)-5-amino-1- (5''-phospho-D-ribosyl)-4-imidazolecarboxamide ketol-isomerase (EC 5.3.1.16), encoded by hisA.
- L-Glutamine + phosphoribulosylformimino-AICAR-phosphate => L-Glutamate + 2 H+ + D-erythro-imidazol-glycerol-phosphate + AICAR in the cytosol. Imidazole-glycerol-3-phosphate synthase (EC 2.4.2.-, 4.1.3.-, 4.3.2.10), encoded by hisF and hisH.
- D-erythro-imidazol-glycerol-phosphate => H2O + imidazole acetol-phosphate in the cytosol. D-erythro-1-(Imidazol-4-yl)glycerol 3-phosphate hydro-lyase (EC 4.2.1.19), encoded by hisB.
- H2O + NAD + Imidazole acetaldehyde => NADH + 2 H+ + 4-Imidazoleacetate in the cytosol. Imidazole acetaldehyde:NAD+ oxidoreductase (EC 1.2.1.3), encoded by MSTHT_RS02060.
- H2O + L-histidinol-phosphate => Phosphate + L-Histidinol in the cytosol. L-Histidinol-phosphate phosphohydrolase (EC 3.1.3.15), no gene assigned.
- NAD + L-Histidinol <=> NADH + H+ + L-Histidinal in the cytosol. L-Histidinol:NAD+ oxidoreductase (EC 1.1.1.23), encoded by hisD.
- H2O + NAD + L-Histidinal => NADH + 2 H+ + L-Histidine in the cytosol. L-Histidinal:NAD+ oxidoreductase (EC 1.1.1.23), encoded by hisD.

Subsystem: Histidine metabolism